A KEGG organism pathway
Organism: Pyrococcus kukulkanii (Prokaryotes > Archaea > Methanobacteriota > Pyrococcus)
The steps and any description are KEGG's general ones. This genome's genes are matched to them by orthology.
Only part of this genome's gene assignments is listed here.

Reactions
  3-Ketoglutaryl-[acp] methyl ester => 3-Hydroxyglutaryl-[acp] methyl ester. 3-Ketoglutaryl-[acp] methyl ester + NADPH + H+ <=> 3-Hydroxyglutaryl-[acp] methyl ester + NADP+ (R10116, EC 1.1.1.100). Catalysed by 3-oxoacyl-[acyl-carrier protein] reductase: TQ32_00580.
  3-Ketopimeloyl-[acp] methyl ester => 3-Hydroxypimeloyl-[acp] methyl ester. 3-Ketopimeloyl-[acp] methyl ester + NADPH + H+ <=> 3-Hydroxypimeloyl-[acp] methyl ester + NADP+ (R10120, EC 1.1.1.100). Catalysed by 3-oxoacyl-[acyl-carrier protein] reductase: TQ32_00580.

This pathway is Biotin metabolism - Pyrococcus kukulkanii.
KEGG pathway pyc00780
Class: Metabolism > Metabolism of cofactors and vitamins
